Asparagine biosynthesis in Adhaeribacter radiodurans KUDC8001

Genome GCF_014075995.1 (Bacteroidota); 2 of 2 orthologous groups present.

- AsnA, Asparagine synthetase A (COG2502; EC 6.3.1.1): HUW48_RS11775 (WP_182415858.1, 346 aa)
  L-aspartate + NH4(+) + ATP = L-asparagine + AMP + diphosphate + H(+)
- AsnB, Asparagine synthetase B (glutamine-hydrolyzing) (COG0367; EC 6.3.5.4): HUW48_RS21430 (WP_182412871.1, 634 aa), HUW48_RS25260 (WP_182413568.1, 626 aa)
  L-aspartate + L-glutamine + ATP + H2O = L-asparagine + L-glutamate + AMP + diphosphate + H(+)
